One subsystem of EMBL GEMs Nevskia soli DSM 19509, a genome-scale metabolic model of Nevskia soli DSM 19509: 125 reactions and 47 genes.
The model file names no subsystems; reactions are grouped by the subsystem or pathway that their identifiers have in BiGG, VMH, KEGG or MetaCyc, so a group may be only a fragment of its pathway.

reaction | equation | compartment | EC | gene rule | PMID
2-Acyl-sn-glycero-3-phosphoethanolamine (n-C12:0) transporter via facilitated diffusion (periplasm) | 2-Acyl-sn-glycero-3-phosphoethanolamine (n-C12:0) [periplasm] => 2-Acyl-sn-glycero-3-phosphoethanolamine (n-C12:0) [cytosol] | several | - | - | -
2-Acyl-sn-glycero-3-phosphoethanolamine (n-C14:0) transporter via facilitated diffusion (periplasm) | 2-Acyl-sn-glycero-3-phosphoethanolamine (n-C14:0) [periplasm] => 2-Acyl-sn-glycero-3-phosphoethanolamine (n-C14:0) [cytosol] | several | - | - | -
2-Acyl-sn-glycero-3-phosphoethanolamine (n-C14:1) transporter via facilitated diffusion (periplasm) | 2-Acyl-sn-glycero-3-phosphoethanolamine (n-C14:1) [periplasm] => 2-Acyl-sn-glycero-3-phosphoethanolamine (n-C14:1) [cytosol] | several | - | - | -
2-Acyl-sn-glycero-3-phosphoethanolamine (n-C16:0) transporter via facilitated diffusion (periplasm) | 2-Acyl-sn-glycero-3-phosphoethanolamine (n-C16:0) [periplasm] => 2-Acyl-sn-glycero-3-phosphoethanolamine (n-C16:0) [cytosol] | several | - | - | -
2-Acyl-sn-glycero-3-phosphoethanolamine (n-C16:1) transporter via facilitated diffusion (periplasm) | 2-Acyl-sn-glycero-3-phosphoethanolamine (n-C16:1) [periplasm] => 2-Acyl-sn-glycero-3-phosphoethanolamine (n-C16:1) [cytosol] | several | - | - | -
2-Acyl-sn-glycero-3-phosphoethanolamine (n-C18:0) transporter via facilitated diffusion (periplasm) | 2-Acyl-sn-glycero-3-phosphoethanolamine (n-C18:0) [periplasm] => 2-Acyl-sn-glycero-3-phosphoethanolamine (n-C18:0) [cytosol] | several | - | - | -
2-Acyl-sn-glycero-3-phosphoethanolamine (n-C18:1) transporter via facilitated diffusion (periplasm) | 2-Acyl-sn-glycero-3-phosphoethanolamine (n-C18:1) [periplasm] => 2-Acyl-sn-glycero-3-phosphoethanolamine (n-C18:1) [cytosol] | several | - | - | -
2-Acyl-sn-glycero-3-phosphoglycerol (n-C12:0) transporter via facilitated diffusion (periplasm) | 2-Acyl-sn-glycero-3-phosphoglycerol (n-C12:0) [periplasm] => 2-Acyl-sn-glycero-3-phosphoglycerol (n-C12:0) [cytosol] | several | - | - | -
2-Acyl-sn-glycero-3-phosphoglycerol (n-C14:0) transporter via facilitated diffusion (periplasm) | 2-Acyl-sn-glycero-3-phosphoglycerol (n-C14:0) [periplasm] => 2-Acyl-sn-glycero-3-phosphoglycerol (n-C14:0) [cytosol] | several | - | - | -
2-Acyl-sn-glycero-3-phosphoglycerol (n-C14:1) transporter via facilitated diffusion (periplasm) | 2-Acyl-sn-glycero-3-phosphoglycerol (n-C14:1) [periplasm] => 2-Acyl-sn-glycero-3-phosphoglycerol (n-C14:1) [cytosol] | several | - | - | -
2-Acyl-sn-glycero-3-phosphoglycerol (n-C16:0) transporter via facilitated diffusion (periplasm) | 2-Acyl-sn-glycero-3-phosphoglycerol (n-C16:0) [periplasm] => 2-Acyl-sn-glycero-3-phosphoglycerol (n-C16:0) [cytosol] | several | - | - | -
2-Acyl-sn-glycero-3-phosphoglycerol (n-C16:1) transporter via facilitated diffusion (periplasm) | 2-Acyl-sn-glycero-3-phosphoglycerol (n-C16:1) [periplasm] => 2-Acyl-sn-glycero-3-phosphoglycerol (n-C16:1) [cytosol] | several | - | - | -
2-Acyl-sn-glycero-3-phosphoglycerol (n-C18:0) transporter via facilitated diffusion (periplasm) | 2-Acyl-sn-glycero-3-phosphoglycerol (n-C18:0) [periplasm] => 2-Acyl-sn-glycero-3-phosphoglycerol (n-C18:0) [cytosol] | several | - | - | -
2-Acyl-sn-glycero-3-phosphoglycerol (n-C18:1) transporter via facilitated diffusion (periplasm) | 2-Acyl-sn-glycero-3-phosphoglycerol (n-C18:1) [periplasm] => 2-Acyl-sn-glycero-3-phosphoglycerol (n-C18:1) [cytosol] | several | - | - | -
2DHGLCNkt tpp | H+ [periplasm] + 2-Dehydro-D-gluconate [periplasm] => H+ [cytosol] + 2-Dehydro-D-gluconate [cytosol] | several | - | - | -
D Glycerate 2 phosphate phosphate antiporter periplasm | Phosphate [cytosol] + D-Glycerate 2-phosphate [periplasm] => D-Glycerate 2-phosphate [cytosol] + Phosphate [periplasm] | several | - | - | -
3,4DHBZ1t LPAREN pp RPAREN | H+ [periplasm] + 3,4-Dihydroxybenzoate [periplasm] <=> H+ [cytosol] + 3,4-Dihydroxybenzoate [cytosol] | several | - | WP_029923093.1 | -
H+/Isovalerate symport (periplasm) | H+ [periplasm] + 3-Methylbutanoic acid [periplasm] => H+ [cytosol] + 3-Methylbutanoic acid [cytosol] | several | - | - | -
3 Phospho D glycerate phosphate antiporter periplasm | Phosphate [cytosol] + 3-Phospho-D-glycerate [periplasm] => 3-Phospho-D-glycerate [cytosol] + Phosphate [periplasm] | several | - | - | -
4 hydroxyphenylacetate transport in via proton symport periplasm | H+ [periplasm] + 4-Hydroxyphenylacetate [periplasm] => H+ [cytosol] + 4-Hydroxyphenylacetate [cytosol] | several | - | WP_029923017.1 | -
4-hydroxy-L-threonine transport | H+ [periplasm] + 4-Hydroxy-L-threonine [periplasm] <=> 4-Hydroxy-L-threonine [cytosol] + H+ [cytosol] | several | - | - | -
Cisaconitate transport periplasm | Cis-Aconitate [periplasm] => Cis-Aconitate [cytosol] | several | - | - | -
Acetate reversible transport via proton symport (periplasm) | Acetate [periplasm] + H+ [periplasm] <=> Acetate [cytosol] + H+ [cytosol] | several | - | WP_029923409.1 | -
Na+/Acetate symport (periplasm) | Acetate [periplasm] + Sodium [periplasm] <=> Acetate [cytosol] + Sodium [cytosol] | several | - | WP_029919150.1 | -
L-asparagine reversible transport via proton symport (periplasm) | L-Asparagine [periplasm] + H+ [periplasm] <=> L-Asparagine [cytosol] + H+ [cytosol] | several | - | - | -
Aspartate transport via proton symport (2 H) (periplasm) | L-Aspartate [periplasm] + 2 H+ [periplasm] => L-Aspartate [cytosol] + 2 H+ [cytosol] | several | - | WP_029923409.1 | -
Butanesulfonate transport via ABC system (periplasm) | ATP [cytosol] + H2O [cytosol] + Butanesulfonate [periplasm] => ADP [cytosol] + Butanesulfonate [cytosol] + H+ [cytosol] + Phosphate [cytosol] | several | - | WP_051749327.1 and WP_084183367.1 and WP_084183369.1 | -
Butyrate transport via proton symport, reversible (periplasm) | Butyrate (n-C4:0) [periplasm] + H+ [periplasm] <=> Butyrate (n-C4:0) [cytosol] + H+ [cytosol] | several | - | WP_036516222.1 | -
Benzaldehyde transport in via proton symport (periplasm) | H+ [periplasm] + Benzaldehyde [periplasm] => H+ [cytosol] + Benzaldehyde [cytosol] | several | - | - | -
Benzoate transport in via proton symport (periplasm) | H+ [periplasm] + Benzoate [periplasm] => H+ [cytosol] + Benzoate [cytosol] | several | - | WP_029923093.1 or WP_029923409.1 | -
Calcium transport via ABC system (periplasm) | ATP [cytosol] + H2O [cytosol] + Calcium [periplasm] => ADP [cytosol] + Calcium [cytosol] + H+ [cytosol] + Phosphate [cytosol] | several | 3.6.3.8 | WP_051749364.1 | -
CO2 transporter via diffusion (periplasm) | CO2 [periplasm] <=> CO2 [cytosol] | several | - | none (spontaneous) | -
D-carnitine outward transport (H+ antiport) | D-Carnitine [periplasm] + H+ [periplasm] <=> D-Carnitine [cytosol] + H+ [cytosol] | several | - | WP_084182828.1 | -
L-carnitine outward transport (H+ antiport) | L-Carnitine [periplasm] + H+ [periplasm] <=> L-Carnitine [cytosol] + H+ [cytosol] | several | - | WP_084182828.1 | -
Chromate transport via ABC system (periplasm) | ATP [cytosol] + H2O [cytosol] + Chromate [periplasm] => ADP [cytosol] + H+ [cytosol] + Phosphate [cytosol] + Chromate [cytosol] | several | - | WP_029923306.1 and WP_029923307.1 and WP_084183443.1 and WP_084183444.1 | -
Crotonobetaine transport via ABC system (periplasm) | ATP [cytosol] + H2O [cytosol] + Crotonobetaine [periplasm] => ADP [cytosol] + Crotonobetaine [cytosol] + H+ [cytosol] + Phosphate [cytosol] | several | - | - | -
Cronobetaine outward transport (H+ antiport) | Crotonobetaine [periplasm] + H+ [periplasm] <=> Crotonobetaine [cytosol] + H+ [cytosol] | several | - | WP_084182828.1 | -
L-cysteine export via facilitated transport | L-Cysteine [cytosol] => L-Cysteine [periplasm] | several | - | WP_084183227.1 | -
D-alanine transport in via proton symport (periplasm) | D-Alanine [periplasm] + H+ [periplasm] => D-Alanine [cytosol] + H+ [cytosol] | several | - | - | -
D-lactate transport via proton symport (periplasm) | H+ [periplasm] + D-Lactate [periplasm] <=> H+ [cytosol] + D-Lactate [cytosol] | several | - | WP_029919843.1 or WP_084182760.1 | -
Deoxy D ribose transport via proton symport periplasm | H+ [periplasm] + Deoxyribose [periplasm] <=> H+ [cytosol] + Deoxyribose [cytosol] | several | - | - | -
Ethanesulfonate transport via ABC system (periplasm) | ATP [cytosol] + H2O [cytosol] + Ethanesulfonate [periplasm] => ADP [cytosol] + Ethanesulfonate [cytosol] + H+ [cytosol] + Phosphate [cytosol] | several | - | (WP_051749326.1 and WP_051749327.1 and WP_084183369.1) or (WP_051749327.1 and WP_084183367.1 and WP_084183369.1) | -
Ethanol reversible transport via diffusion (periplasm) | Ethanol [periplasm] <=> Ethanol [cytosol] | several | - | none (spontaneous) | -
Iron (II) transport via ABC system (GTP) (periplasm) | GTP [cytosol] + H2O [cytosol] + Fe2+ [periplasm] => Fe2+ [cytosol] + GDP [cytosol] + H+ [cytosol] + Phosphate [cytosol] | several | - | WP_084182689.1 | -
Iron (III) transport via ABC system (GTP) (periplasm) | GTP [cytosol] + H2O [cytosol] + Fe3+ [periplasm] => Fe3+ [cytosol] + GDP [cytosol] + H+ [cytosol] + Phosphate [cytosol] | several | - | WP_084182689.1 | -
Enterochelin transport (secretion) | Enterochelin [cytosol] + H+ [periplasm] => H+ [cytosol] + Enterochelin [periplasm] | several | - | WP_051748179.1 | -
Formamide transport | Formamide [cytosol] <=> Formamide [periplasm] | several | - | - | -
L-fucose transport via proton symport (periplasm) | L-Fucose [periplasm] + H+ [periplasm] <=> L-Fucose [cytosol] + H+ [cytosol] | several | - | WP_029923015.1 or WP_051749171.1 | -
Fumarate transport via proton symport (2 H) (periplasm) | Fumarate [periplasm] + 2 H+ [periplasm] => Fumarate [cytosol] + 2 H+ [cytosol] | several | - | WP_029923409.1 | -
Sn-glycerol-3-phosphoglycerol transport via ABC system (periplasm) | ATP [cytosol] + H2O [cytosol] + Glycerophosphoglycerol [periplasm] => ADP [cytosol] + Glycerophosphoglycerol [cytosol] + H+ [cytosol] + Phosphate [cytosol] | several | - | - | -
D-galacturonate transport via proton symport, reversible (periplasm) | D-Galacturonate [periplasm] + H+ [periplasm] <=> D-Galacturonate [cytosol] + H+ [cytosol] | several | - | WP_051749373.1 | -
D-glucuronate transport via proton symport, reversible (periplasm) | D-Glucuronate [periplasm] + H+ [periplasm] <=> D-Glucuronate [cytosol] + H+ [cytosol] | several | - | WP_051749373.1 | -
Na+/glutamate symport (periplasm) | L-Glutamate [periplasm] + Sodium [periplasm] => L-Glutamate [cytosol] + Sodium [cytosol] | several | - | - | -
Glycolate transport via proton symport, reversible (periplasm) | Glycolate [periplasm] + H+ [periplasm] <=> Glycolate [cytosol] + H+ [cytosol] | several | - | WP_029919843.1 or WP_084182760.1 | -
Glycolate transport via sodium symport (periplasm) | Glycolate [periplasm] + Sodium [periplasm] => Glycolate [cytosol] + Sodium [cytosol] | several | - | WP_029919150.1 | -
Glycerol transport via channel (periplasm) | Glycerol [cytosol] <=> Glycerol [periplasm] | several | - | none (spontaneous) | -
H2O transport via diffusion (periplasm) | H2O [periplasm] <=> H2O [cytosol] | several | - | WP_029922696.1 (can also be spontaneous) | -
Hydrogen transport diffusion (periplasm) | H2 [periplasm] <=> H2 [cytosol] | several | - | none (spontaneous) | -
3-hydroxycinnamic acid transport via proton symport, reversible (periplasm) | 3-hydroxycinnamic acid [periplasm] + H+ [periplasm] <=> 3-hydroxycinnamic acid [cytosol] + H+ [cytosol] | several | - | WP_029923477.1 | -
Hexanoate transport via proton symport, reversible (periplasm) | H+ [periplasm] + Hexanoate (n-C6:0) [periplasm] <=> H+ [cytosol] + Hexanoate (n-C6:0) [cytosol] | several | - | WP_036516222.1 | -
H+/K+ gastric/non-gastric P-ATPase and ABC ATPase (periplasm) | ATP [cytosol] + H2O [cytosol] + Potassium [periplasm] => ADP [cytosol] + Potassium [cytosol] + Phosphate [cytosol] + H+ [periplasm] | several | 3.6.3.12 | WP_029921784.1 and WP_029921785.1 and WP_084183180.1 | -
3-(3-hydroxyphenyl)propionate transport via proton symport, reversible (periplasm) | 3-(3-hydroxy-phenyl)propionate [periplasm] + H+ [periplasm] <=> 3-(3-hydroxy-phenyl)propionate [cytosol] + H+ [cytosol] | several | - | WP_029923477.1 | -
ICITt kt | H+ [periplasm] + Isocitrate [periplasm] <=> H+ [cytosol] + Isocitrate [cytosol] | several | - | - | -
Indole transport via proton symport, irreversible (periplasm) | H+ [cytosol] + Indole [cytosol] => H+ [periplasm] + Indole [periplasm] | several | - | WP_084182739.1 or (WP_051748175.1 and WP_084182739.1) or (WP_029921852.1 and WP_084182739.1 and WP_084183022.1) or (WP_051748175.1 and WP_084182739.1 and WP_084183022.1) | -
Isethionate transport via ABC system (periplasm) | ATP [cytosol] + H2O [cytosol] + Isethionic acid [periplasm] => ADP [cytosol] + H+ [cytosol] + Isethionic acid [cytosol] + Phosphate [cytosol] | several | - | (WP_051749326.1 and WP_051749327.1 and WP_084183369.1) or (WP_051749327.1 and WP_084183367.1 and WP_084183369.1) | -
KDO(2)-lipid IV A transport via ABC system (periplasm) | ATP [cytosol] + H2O [cytosol] + KDO(2)-lipid IV(A) [cytosol] => ADP [cytosol] + H+ [cytosol] + Phosphate [cytosol] + KDO(2)-lipid IV(A) [periplasm] | several | - | WP_029920399.1 or WP_084183336.1 | -
Lactose transport via proton aniport (periplasm) | Lactose [cytosol] + H+ [periplasm] => H+ [cytosol] + Lactose [periplasm] | several | - | WP_084183325.1 | -
L-lactate reversible transport via proton symport (periplasm) | H+ [periplasm] + L-Lactate [periplasm] <=> H+ [cytosol] + L-Lactate [cytosol] | several | - | WP_029919843.1 or WP_084182760.1 | -
L-lysine transport out via proton antiport (cytoplasm to periplasm) | L-Lysine [cytosol] + H+ [periplasm] => H+ [cytosol] + L-Lysine [periplasm] | several | - | WP_029920058.1 or WP_084183258.1 | -
Malate transport via proton symport (2 H) (periplasm) | 2 H+ [periplasm] + L-Malate [periplasm] => 2 H+ [cytosol] + L-Malate [cytosol] | several | - | WP_029923409.1 | -
Methanol reversible transport via diffusion (periplasm) | Methanol [periplasm] <=> Methanol [cytosol] | several | - | none (spontaneous) | -
Methanesulfonate transport via ABC system (periplasm) | ATP [cytosol] + H2O [cytosol] + Methanesulfonate [periplasm] => ADP [cytosol] + H+ [cytosol] + Methanesulfonate [cytosol] + Phosphate [cytosol] | several | - | (WP_051749326.1 and WP_051749327.1 and WP_084183369.1) or (WP_051749327.1 and WP_084183367.1 and WP_084183369.1) | -
Nitrate transport via ABC system (periplasm) | ATP [cytosol] + H2O [cytosol] + Nitrate [periplasm] => ADP [cytosol] + H+ [cytosol] + Nitrate [cytosol] + Phosphate [cytosol] | several | 3.6.3.26 | WP_029918790.1 and WP_051749478.1 | -
Oxaloacetate transport via proton symport 2 H  periplasm | 2 H+ [periplasm] + Oxaloacetate [periplasm] => 2 H+ [cytosol] + Oxaloacetate [cytosol] | several | - | WP_029923409.1 | -
Orotate transport via proton symport (2 H) (periplasm) | 2 H+ [periplasm] + Orotate [periplasm] => 2 H+ [cytosol] + Orotate [cytosol] | several | - | WP_029923409.1 | -
Oxalate:Formate antiporter (periplasm) | Formate [cytosol] + Oxalate [periplasm] <=> Oxalate [cytosol] + Formate [periplasm] | several | - | WP_051748101.1 | -
Phosphatidate transport via ABC system (n-C12:0, periplasm) | ATP [cytosol] + H2O [cytosol] + 1,2-didodecanoyl-sn-glycerol 3-phosphate [cytosol] => ADP [cytosol] + H+ [cytosol] + Phosphate [cytosol] + 1,2-didodecanoyl-sn-glycerol 3-phosphate [periplasm] | several | - | WP_029920399.1 or WP_084183336.1 | -
Phosphatidate transport via ABC system (n-C14:0, periplasm) | ATP [cytosol] + H2O [cytosol] + 1,2-ditetradecanoyl-sn-glycerol 3-phosphate [cytosol] => ADP [cytosol] + H+ [cytosol] + Phosphate [cytosol] + 1,2-ditetradecanoyl-sn-glycerol 3-phosphate [periplasm] | several | - | WP_029920399.1 or WP_084183336.1 | -
Phosphatidate transport via ABC system (n-C14:1, periplasm) | ATP [cytosol] + H2O [cytosol] + 1,2-ditetradec-7-enoyl-sn-glycerol 3-phosphate [cytosol] => ADP [cytosol] + H+ [cytosol] + Phosphate [cytosol] + 1,2-ditetradec-7-enoyl-sn-glycerol 3-phosphate [periplasm] | several | - | WP_029920399.1 or WP_084183336.1 | -
Phosphatidate transport via ABC system (n-C16:0, periplasm) | ATP [cytosol] + H2O [cytosol] + 1,2-dihexadecanoyl-sn-glycerol 3-phosphate [cytosol] => ADP [cytosol] + H+ [cytosol] + Phosphate [cytosol] + 1,2-dihexadecanoyl-sn-glycerol 3-phosphate [periplasm] | several | - | WP_029920399.1 or WP_084183336.1 | -
Phosphatidate transport via ABC system (n-C16:1, periplasm) | ATP [cytosol] + H2O [cytosol] + 1,2-dihexadec-9-enoyl-sn-glycerol 3-phosphate [cytosol] => ADP [cytosol] + H+ [cytosol] + Phosphate [cytosol] + 1,2-dihexadec-9-enoyl-sn-glycerol 3-phosphate [periplasm] | several | - | WP_029920399.1 or WP_084183336.1 | -
Phosphatidate transport via ABC system (n-C18:0, periplasm) | ATP [cytosol] + H2O [cytosol] + 1,2-dioctadecanoyl-sn-glycerol 3-phosphate [cytosol] => ADP [cytosol] + H+ [cytosol] + Phosphate [cytosol] + 1,2-dioctadecanoyl-sn-glycerol 3-phosphate [periplasm] | several | - | WP_029920399.1 or WP_084183336.1 | -
Phosphatidate transport via ABC system (n-C18:1, periplasm) | ATP [cytosol] + H2O [cytosol] + 1,2-dioctadec-11-enoyl-sn-glycerol 3-phosphate [cytosol] => ADP [cytosol] + H+ [cytosol] + Phosphate [cytosol] + 1,2-dioctadec-11-enoyl-sn-glycerol 3-phosphate [periplasm] | several | - | WP_029920399.1 or WP_084183336.1 | -
Phenylacetic acid transport via sodium symport MSF | Sodium [periplasm] + Phenylacetic acid [periplasm] <=> Sodium [cytosol] + Phenylacetic acid [cytosol] | several | - | WP_029919150.1 | -
Phosphatidylethanolamine transport via ABC system (n-C12:0, periplasm) | ATP [cytosol] + H2O [cytosol] + Phosphatidylethanolamine (didodecanoyl, n-C12:0) [cytosol] => ADP [cytosol] + H+ [cytosol] + Phosphate [cytosol] + Phosphatidylethanolamine (didodecanoyl, n-C12:0) [periplasm] | several | - | WP_029920399.1 or WP_051749460.1 or WP_084183336.1 | -
Phosphatidylethanolamine transport via ABC system (n-C14:0, periplasm) | ATP [cytosol] + H2O [cytosol] + Phosphatidylethanolamine (ditetradecanoyl, n-C14:0) [cytosol] => ADP [cytosol] + H+ [cytosol] + Phosphate [cytosol] + Phosphatidylethanolamine (ditetradecanoyl, n-C14:0) [periplasm] | several | - | WP_029920399.1 or WP_084183336.1 | -
Phosphatidylethanolamine transport via ABC system (n-C14:1, periplasm) | ATP [cytosol] + H2O [cytosol] + Phosphatidylethanolamine (ditetradec-7-enoyl, n-C14:1) [cytosol] => ADP [cytosol] + H+ [cytosol] + Phosphate [cytosol] + Phosphatidylethanolamine (ditetradec-7-enoyl, n-C14:1) [periplasm] | several | - | WP_029920399.1 or WP_084183336.1 | -
Phosphatidylethanolamine transport via ABC system (n-C16:0, periplasm) | ATP [cytosol] + H2O [cytosol] + Phosphatidylethanolamine (dihexadecanoyl, n-C16:0) [cytosol] => ADP [cytosol] + H+ [cytosol] + Phosphate [cytosol] + Phosphatidylethanolamine (dihexadecanoyl, n-C16:0) [periplasm] | several | - | WP_029920399.1 or WP_051749460.1 or WP_084183336.1 | -
Phosphatidylethanolamine transport via ABC system (n-C16:1, periplasm) | ATP [cytosol] + H2O [cytosol] + Phosphatidylethanolamine (dihexadec-9enoyl, n-C16:1) [cytosol] => ADP [cytosol] + H+ [cytosol] + Phosphate [cytosol] + Phosphatidylethanolamine (dihexadec-9enoyl, n-C16:1) [periplasm] | several | - | WP_029920399.1 or WP_051749460.1 or WP_084183336.1 | -
Phosphatidylethanolamine transport via ABC system (n-C18:0, periplasm) | ATP [cytosol] + H2O [cytosol] + Phosphatidylethanolamine (dioctadecanoyl, n-C18:0) [cytosol] => ADP [cytosol] + H+ [cytosol] + Phosphate [cytosol] + Phosphatidylethanolamine (dioctadecanoyl, n-C18:0) [periplasm] | several | - | WP_029920399.1 or WP_051749460.1 or WP_084183336.1 | -
Phosphatidylethanolamine transport via ABC system (n-C18:1, periplasm) | ATP [cytosol] + H2O [cytosol] + Phosphatidylethanolamine (dioctadec-11-enoyl, n-C18:1) [cytosol] => ADP [cytosol] + H+ [cytosol] + Phosphate [cytosol] + Phosphatidylethanolamine (dioctadec-11-enoyl, n-C18:1) [periplasm] | several | - | WP_029920399.1 or WP_051749460.1 or WP_084183336.1 | -
Phosphatidylglycerol transport via ABC system (n-C12:0, periplasm) | ATP [cytosol] + H2O [cytosol] + Phosphatidylglycerol (didodecanoyl, n-C12:0) [cytosol] => ADP [cytosol] + H+ [cytosol] + Phosphate [cytosol] + Phosphatidylglycerol (didodecanoyl, n-C12:0) [periplasm] | several | - | WP_029920399.1 or WP_084183336.1 | -
Phosphatidylglycerol transport via ABC system (n-C14:0, periplasm) | ATP [cytosol] + H2O [cytosol] + Phosphatidylglycerol (ditetradecanoyl, n-C14:0) [cytosol] => ADP [cytosol] + H+ [cytosol] + Phosphate [cytosol] + Phosphatidylglycerol (ditetradecanoyl, n-C14:0) [periplasm] | several | - | WP_029920399.1 or WP_084183336.1 | -
Phosphatidylglycerol transport via ABC system (n-C14:1, periplasm) | ATP [cytosol] + H2O [cytosol] + Phosphatidylglycerol (ditetradec-7-enoyl, n-C14:1) [cytosol] => ADP [cytosol] + H+ [cytosol] + Phosphate [cytosol] + Phosphatidylglycerol (ditetradec-7-enoyl, n-C14:1) [periplasm] | several | - | WP_029920399.1 or WP_084183336.1 | -
Phosphatidylglycerol transport via ABC system (n-C16:0, periplasm) | ATP [cytosol] + H2O [cytosol] + Phosphatidylglycerol (dihexadecanoyl, n-C16:0) [cytosol] => ADP [cytosol] + H+ [cytosol] + Phosphate [cytosol] + Phosphatidylglycerol (dihexadecanoyl, n-C16:0) [periplasm] | several | - | WP_029920399.1 or WP_084183336.1 | -
Phosphatidylglycerol transport via ABC system (n-C16:1, periplasm) | ATP [cytosol] + H2O [cytosol] + Phosphatidylglycerol (dihexadec-9-enoyl, n-C16:1) [cytosol] => ADP [cytosol] + H+ [cytosol] + Phosphate [cytosol] + Phosphatidylglycerol (dihexadec-9-enoyl, n-C16:1) [periplasm] | several | - | WP_029920399.1 or WP_084183336.1 | -
Phosphatidylglycerol transport via ABC system (n-C18:0, periplasm) | ATP [cytosol] + H2O [cytosol] + Phosphatidylglycerol (dioctadecanoyl, n-C18:0) [cytosol] => ADP [cytosol] + H+ [cytosol] + Phosphate [cytosol] + Phosphatidylglycerol (dioctadecanoyl, n-C18:0) [periplasm] | several | - | WP_029920399.1 or WP_084183336.1 | -
Phosphatidylglycerol transport via ABC system (n-C18:1, periplasm) | ATP [cytosol] + H2O [cytosol] + Phosphatidylglycerol (dioctadec-11-enoyl, n-C18:1) [cytosol] => ADP [cytosol] + H+ [cytosol] + Phosphate [cytosol] + Phosphatidylglycerol (dioctadec-11-enoyl, n-C18:1) [periplasm] | several | - | WP_029920399.1 or WP_084183336.1 | -
Phosphatidylglycerophosphate transport via ABC system (n-C12:0, periplasm) | ATP [cytosol] + H2O [cytosol] + Phosphatidylglycerophosphate (didodecanoyl, n-C12:0) [cytosol] => ADP [cytosol] + H+ [cytosol] + Phosphate [cytosol] + Phosphatidylglycerophosphate (didodecanoyl, n-C12:0) [periplasm] | several | - | WP_029920399.1 or WP_051749460.1 or WP_084183336.1 | -
Phosphatidylglycerophosphate transport via ABC system (n-C14:0, periplasm) | ATP [cytosol] + H2O [cytosol] + Phosphatidylglycerophosphate (ditetradecanoyl, n-C14:0) [cytosol] => ADP [cytosol] + H+ [cytosol] + Phosphate [cytosol] + Phosphatidylglycerophosphate (ditetradecanoyl, n-C14:0) [periplasm] | several | - | WP_029920399.1 or WP_084183336.1 | -
Phosphatidylglycerophosphate transport via ABC system (n-C14:1, periplasm) | ATP [cytosol] + H2O [cytosol] + Phosphatidylglycerophosphate (ditetradec-7-enoyl, n-C14:1) [cytosol] => ADP [cytosol] + H+ [cytosol] + Phosphate [cytosol] + Phosphatidylglycerophosphate (ditetradec-7-enoyl, n-C14:1) [periplasm] | several | - | WP_029920399.1 or WP_084183336.1 | -
Phosphatidylglycerophosphate transport via ABC system (n-C16:0, periplasm) | ATP [cytosol] + H2O [cytosol] + Phosphatidylglycerophosphate (dihexadecanoyl, n-C16:0) [cytosol] => ADP [cytosol] + H+ [cytosol] + Phosphate [cytosol] + Phosphatidylglycerophosphate (dihexadecanoyl, n-C16:0) [periplasm] | several | - | WP_029920399.1 or WP_051749460.1 or WP_084183336.1 | -
Phosphatidylglycerophosphate transport via ABC system (n-C16:1, periplasm) | ATP [cytosol] + H2O [cytosol] + Phosphatidylglycerophosphate (dihexadec-9-enoyl, n-C16:1) [cytosol] => ADP [cytosol] + H+ [cytosol] + Phosphate [cytosol] + Phosphatidylglycerophosphate (dihexadec-9-enoyl, n-C16:1) [periplasm] | several | - | WP_029920399.1 or WP_051749460.1 or WP_084183336.1 | -
Phosphatidylglycerophosphate transport via ABC system (n-C18:0, periplasm) | ATP [cytosol] + H2O [cytosol] + Phosphatidylglycerophosphate (dioctadecanoyl, n-C18:0) [cytosol] => ADP [cytosol] + H+ [cytosol] + Phosphate [cytosol] + Phosphatidylglycerophosphate (dioctadecanoyl, n-C18:0) [periplasm] | several | - | WP_029920399.1 or WP_051749460.1 or WP_084183336.1 | -
Phosphatidylglycerophosphate transport via ABC system (n-C18:1, periplasm) | ATP [cytosol] + H2O [cytosol] + Phosphatidylglycerophosphate (dioctadec-11-enoyl, n-C18:1) [cytosol] => ADP [cytosol] + H+ [cytosol] + Phosphate [cytosol] + Phosphatidylglycerophosphate (dioctadec-11-enoyl, n-C18:1) [periplasm] | several | - | WP_029920399.1 or WP_051749460.1 or WP_084183336.1 | -
H+/Propionate symporter (periplasm) | H+ [periplasm] + Propionate (n-C3:0) [periplasm] => H+ [cytosol] + Propionate (n-C3:0) [cytosol] | several | - | - | -
L-proline reversible transport via proton symport (periplasm) | H+ [periplasm] + L-Proline [periplasm] <=> H+ [cytosol] + L-Proline [cytosol] | several | - | WP_084182828.1 | -
P XYLtpp | P-methyltoluene [periplasm] <=> P-methyltoluene [cytosol] | several | - | - | -
Salmochelin S4 transport via ABC system periplasm | ATP [cytosol] + H2O [cytosol] + Salmochelin-S4 [cytosol] => ADP [cytosol] + H+ [cytosol] + Phosphate [cytosol] + Salmochelin-S4 [periplasm] | several | - | - | -
Sulfite transport via ABC system (periplasm) | ATP [cytosol] + H2O [cytosol] + Sulfite [periplasm] => ADP [cytosol] + H+ [cytosol] + Phosphate [cytosol] + Sulfite [cytosol] | several | - | WP_029923306.1 and WP_029923307.1 and WP_084183443.1 and WP_084183444.1 | -
Spermidine transport out via proton antiport (periplasm) | Spermidine [cytosol] + H+ [periplasm] => H+ [cytosol] + Spermidine [periplasm] | several | - | WP_029920956.1 | -
Sulfoacetate transport via ABC system (periplasm) | ATP [cytosol] + H2O [cytosol] + Sulfoacetate [periplasm] => ADP [cytosol] + H+ [cytosol] + Phosphate [cytosol] + Sulfoacetate [cytosol] | several | - | WP_051749327.1 and WP_084183367.1 and WP_084183369.1 | -
Taurine transport via ABC system (periplasm) | ATP [cytosol] + H2O [cytosol] + Taurine [periplasm] => ADP [cytosol] + H+ [cytosol] + Phosphate [cytosol] + Taurine [cytosol] | several | 3.6.3.36 | WP_051749326.1 and WP_051749327.1 and WP_084183369.1 | -
UHBZ1t LPAREN pp RPAREN | H+ [periplasm] + 4-Hydroxybenzoate [periplasm] <=> 4-Hydroxybenzoate [cytosol] + H+ [cytosol] | several | - | WP_029923093.1 | -
D-xylose transport in via proton symport (periplasm) | H+ [periplasm] + D-Xylose [periplasm] => H+ [cytosol] + D-Xylose [cytosol] | several | - | WP_029923246.1 or WP_051749524.1 | -
L-arabinose transport via proton symport (periplasm) | L-Arabinose [periplasm] + H+ [periplasm] <=> L-Arabinose [cytosol] + H+ [cytosol] | several | - | - | -
L-arabinose transport via proton antiport (periplasm) | L-Arabinose [cytosol] + H+ [periplasm] => H+ [cytosol] + L-Arabinose [periplasm] | several | - | WP_084183325.1 | -
Arginine/agmatine antiport (periplasm) | Agmatine [cytosol] + L-Arginine [periplasm] <=> L-Arginine [cytosol] + Agmatine [periplasm] | several | - | WP_051749038.1 | -
L-arginine transport out via proton antiport (cytoplasm to periplasm) | L-Arginine [cytosol] + H+ [periplasm] => H+ [cytosol] + L-Arginine [periplasm] | several | - | WP_084183258.1 | -
D-arabinose transport via proton symport (periplasm) | H+ [periplasm] + D Arabinose [periplasm] => H+ [cytosol] + D Arabinose [cytosol] | several | - | WP_029918796.1 | -
D-arabinose transport via proton antiport (periplasm) | H+ [periplasm] + D Arabinose [cytosol] => H+ [cytosol] + D Arabinose [periplasm] | several | - | WP_051749528.1 or WP_084183325.1 | -
Melibiose transport in via symport (periplasm) | H+ [periplasm] + Melibiose [periplasm] => H+ [cytosol] + Melibiose [cytosol] | several | - | - | -
Melibiose transport in via antiport (periplasm) | Melibiose [cytosol] + H+ [periplasm] => H+ [cytosol] + Melibiose [periplasm] | several | - | WP_084183325.1 | -
Succinate transport via proton symport (2 H) (periplasm) | 2 H+ [periplasm] + Succinate [periplasm] => 2 H+ [cytosol] + Succinate [cytosol] | several | - | WP_029923409.1 | -
Succinate transport out via proton antiport (periplasm) | Succinate [cytosol] + H+ [periplasm] => H+ [cytosol] + Succinate [periplasm] | several | - | - | -

Genes: WP_029923093.1, WP_029923017.1, WP_029923409.1, WP_029919150.1, WP_084183325.1, WP_051749038.1, WP_084183258.1, WP_051749327.1, WP_084183367.1, WP_084183369.1, WP_036516222.1, WP_051749364.1, WP_084182828.1, WP_029923306.1, WP_029923307.1, WP_084183443.1, WP_084183444.1, WP_084183227.1, WP_029918796.1, WP_051749528.1, WP_029919843.1, WP_084182760.1, WP_051749326.1, WP_084182689.1, WP_051748179.1, WP_029923015.1, WP_051749171.1, WP_051749373.1, WP_029922696.1, WP_029923477.1, WP_029921784.1, WP_029921785.1, WP_084183180.1, WP_084182739.1, WP_051748175.1, WP_029921852.1, WP_084183022.1, WP_029920399.1, WP_084183336.1, WP_029920058.1, WP_029918790.1, WP_051749478.1, WP_051748101.1, WP_051749460.1, WP_029920956.1, WP_029923246.1, WP_051749524.1

Subsystem: Transport, Inner Membrane